A KEGG organism pathway
Organism: Halobacterium hubeiense (Prokaryotes > Archaea > Methanobacteriota > Halobacterium)
Derived from the reference map by orthology, which does not show that the pathway is active here.

Reaction sequence 1
(1) Oxaloacetate => Phosphoenolpyruvate. ATP + Oxaloacetate <=> ADP + Phosphoenolpyruvate + CO2 (R00341, EC 4.1.1.49). Catalysed by phosphoenolpyruvate carboxykinase (ATP): Hhub_4027.
(2) Phosphoenolpyruvate <=> 2-Phospho-D-glycerate. 2-Phospho-D-glycerate <=> Phosphoenolpyruvate + H2O (R00658, EC 4.2.1.11). Catalysed by enolase 1/2/3: eno (Hhub_2767).
(3) 2-Phospho-D-glycerate <=> 3-Phospho-D-glycerate (R01518, EC 5.4.2.12). Catalysed by 2,3-bisphosphoglycerate-independent phosphoglycerate mutase: gpmI (Hhub_3227).
(4) 3-Phospho-D-glycerate <=> 3-Phospho-D-glyceroyl phosphate. ATP + 3-Phospho-D-glycerate <=> ADP + 3-Phospho-D-glyceroyl phosphate (R01512, EC 2.7.2.3). Catalysed by phosphoglycerate kinase: pgk (Hhub_2527).
(5) 3-Phospho-D-glyceroyl phosphate <=> D-Glyceraldehyde 3-phosphate. D-Glyceraldehyde 3-phosphate + Orthophosphate + NAD+ <=> 3-Phospho-D-glyceroyl phosphate + NADH + H+ (R01061, EC 1.2.1.59). Catalysed by glyceraldehyde-3-phosphate dehydrogenase (NAD(P)+) (phosphorylating): gap (Hhub_1290). Alternatively: D-Glyceraldehyde 3-phosphate + Orthophosphate + NADP+ <=> 3-Phospho-D-glyceroyl phosphate + NADPH + H+ (R01063, EC 1.2.1.59). Catalysed by glyceraldehyde-3-phosphate dehydrogenase (NAD(P)+) (phosphorylating): gap.
(6) D-Glyceraldehyde 3-phosphate <=> Glycerone phosphate (R01015, EC 5.3.1.1). Catalysed by triosephosphate isomerase (TIM): tpiA (Hhub_2227).
(7) Glycerone phosphate + D-Glyceraldehyde 3-phosphate <=> D-Fructose 1,6-bisphosphate. D-Fructose 1,6-bisphosphate <=> Glycerone phosphate + D-Glyceraldehyde 3-phosphate (R01068, EC 4.1.2.13). Catalysed by fructose-bisphosphate aldolase, class I: fba (Hhub_1974); fructose-bisphosphate aldolase / 2-amino-3,7-dideoxy-D-threo-hept-6-ulosonate synthase: Hhub_1454.
(8) D-Fructose 1,6-bisphosphate => D-Fructose 6-phosphate. D-Fructose 1,6-bisphosphate + H2O <=> D-Fructose 6-phosphate + Orthophosphate (R00762, EC 3.1.3.11). Catalysed by fructose-1,6-bisphosphatase I: fbp (Hhub_1973).

Reaction sequence 2
(1) Pyruvate + Thiamin diphosphate => 2-(alpha-Hydroxyethyl)thiamine diphosphate. Pyruvate + Thiamin diphosphate <=> 2-(alpha-Hydroxyethyl)thiamine diphosphate + CO2 (R00014, EC 1.2.4.1). Catalysed by pyruvate dehydrogenase E1 component subunit alpha: oxdhA1 (Hhub_1019), oxdhA2 (Hhub_3254); pyruvate dehydrogenase E1 component subunit beta: oxdhB (Hhub_1018).
(2) 2-(alpha-Hydroxyethyl)thiamine diphosphate + Enzyme N6-(lipoyl)lysine <=> [Dihydrolipoyllysine-residue acetyltransferase] S-acetyldihydrolipoyllysine + Thiamin diphosphate (R03270, EC 1.2.4.1). Catalysed by pyruvate dehydrogenase E1 component subunit alpha: oxdhA1, oxdhA2; pyruvate dehydrogenase E1 component subunit beta: oxdhB.
(3) [Dihydrolipoyllysine-residue acetyltransferase] S-acetyldihydrolipoyllysine <=> Acetyl-CoA + Enzyme N6-(dihydrolipoyl)lysine. Acetyl-CoA + Enzyme N6-(dihydrolipoyl)lysine <=> CoA + [Dihydrolipoyllysine-residue acetyltransferase] S-acetyldihydrolipoyllysine (R02569, EC 2.3.1.12). Catalysed by pyruvate dehydrogenase E2 component (dihydrolipoyllysine-residue acetyltransferase): dsa (Hhub_1017).
Alternative to steps 1-3: Pyruvate => Acetyl-CoA. Pyruvate + CoA + NAD+ <=> Acetyl-CoA + CO2 + NADH + H+ (R00209, EC 1.2.1.104). Catalysed by pyruvate dehydrogenase E1 component subunit alpha: oxdhA1, oxdhA2; pyruvate dehydrogenase E1 component subunit beta: oxdhB; dihydrolipoyl dehydrogenase: lpdA (Hhub_1016); pyruvate dehydrogenase E2 component (dihydrolipoyllysine-residue acetyltransferase): dsa. Alternatively: 2 Reduced ferredoxin + Acetyl-CoA + CO2 + 2 H+ <=> 2 Oxidized ferredoxin + Pyruvate + CoA (R01196, EC 1.2.7.1, 1.2.7.11). Catalysed by pyruvate ferredoxin oxidoreductase alpha subunit: porA (Hhub_2752); pyruvate ferredoxin oxidoreductase beta subunit: porB (Hhub_2751); 2-oxoglutarate/2-oxoacid ferredoxin oxidoreductase subunit alpha: korA (Hhub_1528); 2-oxoglutarate/2-oxoacid ferredoxin oxidoreductase subunit beta: korB (Hhub_1529).
(4) Enzyme N6-(dihydrolipoyl)lysine <=> Enzyme N6-(lipoyl)lysine. Enzyme N6-(dihydrolipoyl)lysine + NAD+ <=> Enzyme N6-(lipoyl)lysine + NADH + H+ (R07618, EC 1.8.1.4). Catalysed by dihydrolipoyl dehydrogenase: lpdA.

Reaction sequence 3 (genes listed for only part of it)
(1) alpha-D-Glucose => alpha-D-Glucose 6-phosphate. ATP + alpha-D-Glucose <=> ADP + alpha-D-Glucose 6-phosphate (R01786, EC 2.7.1.2). Catalysed by glucokinase: glcK (Hhub_1286).
(2) alpha-D-Glucose 6-phosphate <=> D-Fructose 6-phosphate (R13199, EC 5.3.1.9). Catalysed by glucose-6-phosphate isomerase: pgi (Hhub_3297).
(3) D-Fructose 6-phosphate => D-Fructose 1,6-bisphosphate. Reaction R00756 or R05805. No gene is listed for this step.
(4) D-Fructose 1,6-bisphosphate <=> Glycerone phosphate + D-Glyceraldehyde 3-phosphate. Reaction R01068 (fba, Hhub_1454), as in step 7 of reaction sequence 1.
(5) Glycerone phosphate <=> D-Glyceraldehyde 3-phosphate. Reaction R01015 (tpiA), as in step 6 of reaction sequence 1.
(6) D-Glyceraldehyde 3-phosphate <=> 3-Phospho-D-glyceroyl phosphate. Reaction R01061 (gap), as in step 5 of reaction sequence 1. Alternatively: Reaction R01063 (gap), as in step 5 of reaction sequence 1.
(7) 3-Phospho-D-glyceroyl phosphate <=> 3-Phospho-D-glycerate. Reaction R01512 (pgk), as in step 4 of reaction sequence 1.
(8) 3-Phospho-D-glycerate <=> 2-Phospho-D-glycerate. Reaction R01518 (gpmI), as in step 3 of reaction sequence 1.
(9) 2-Phospho-D-glycerate <=> Phosphoenolpyruvate. Reaction R00658 (eno), as in step 2 of reaction sequence 1.
(10) Phosphoenolpyruvate => Pyruvate. ATP + Pyruvate <=> ADP + Phosphoenolpyruvate (R00200, EC 2.7.1.40). Catalysed by pyruvate kinase: pykA (Hhub_1468).

Further reactions
beta-D-Glucose => beta-D-Glucose 6-phosphate. ATP + beta-D-Glucose <=> ADP + beta-D-Glucose 6-phosphate (R01600, EC 2.7.1.2). Catalysed by glucokinase: glcK.
alpha-D-Glucose 6-phosphate <=> beta-D-Glucose 6-phosphate (R02739, EC 5.3.1.9). Catalysed by glucose-6-phosphate isomerase: pgi.
alpha-D-Glucose 6-phosphate <=> beta-D-Fructose 6-phosphate (R02740, EC 5.3.1.9). Catalysed by glucose-6-phosphate isomerase: pgi.
D-Glyceraldehyde 3-phosphate => 3-Phospho-D-glycerate. D-Glyceraldehyde 3-phosphate + NADP+ + H2O <=> 3-Phospho-D-glycerate + NADPH + H+ (R01058, EC 1.2.1.90). Catalysed by glyceraldehyde-3-phosphate dehydrogenase [NAD(P)+]: Hhub_2122.
D-Glyceraldehyde 3-phosphate => 3-Phospho-D-glycerate. D-Glyceraldehyde 3-phosphate + NAD+ + H2O <=> 3-Phospho-D-glycerate + NADH + H+ (R10860, EC 1.2.1.90). Catalysed by glyceraldehyde-3-phosphate dehydrogenase [NAD(P)+]: Hhub_2122.
Pyruvate <=> Phosphoenolpyruvate. ATP + Pyruvate + H2O <=> AMP + Phosphoenolpyruvate + Orthophosphate (R00199, EC 2.7.9.2). Catalysed by pyruvate, water dikinase: ppsA (Hhub_1474).
Acetyl-CoA => Acetate. ATP + Acetate + CoA <=> ADP + Acetyl-CoA + Orthophosphate (R00229, EC 6.2.1.13). Catalysed by acetate---CoA ligase (ADP-forming) subunit alpha: acdA3 (Hhub_2434); acetate---CoA ligase (ADP-forming) subunit beta: acdB (Hhub_2435); acetate---CoA ligase (ADP-forming): acdA1 (Hhub_2126), acdA2 (Hhub_4297).
Acetate => Acetyl-CoA. ATP + Acetate + CoA <=> AMP + Diphosphate + Acetyl-CoA (R00235, EC 6.2.1.1). Catalysed by acetyl-CoA synthetase: acs1 (Hhub_1518), acs2 (Hhub_2456), acs8 (Hhub_2458), acs6 (Hhub_4035).
Acetaldehyde <=> Acetate. Acetaldehyde + NAD+ + H2O <=> Acetate + NADH + H+ (R00710, EC 1.2.1.3). Catalysed by aldehyde dehydrogenase (NAD+): Hhub_1857, Hhub_2424, Hhub_2980.
Ethanol <=> Acetaldehyde. Ethanol + NAD+ <=> Acetaldehyde + NADH + H+ (R00754, EC 1.1.1.1). Catalysed by alcohol dehydrogenase, propanol-preferring: adh (Hhub_2413).
D-Glucose 1-phosphate <=> alpha-D-Glucose 6-phosphate (R00959, EC 5.4.2.2). Catalysed by phosphomannomutase / phosphoglucomutase: pmm1 (Hhub_3489).

Compounds on the reference map, across all species
Pyruvate; Acetyl-CoA; D-Glucose; Acetate; Oxaloacetate; Thiamin diphosphate; Phosphoenolpyruvate; Acetaldehyde; D-Fructose 6-phosphate; D-Glucose 1-phosphate; Glycerone phosphate; D-Glyceraldehyde 3-phosphate; (S)-Lactate; 3-Phospho-D-glycerate; beta-D-Glucose; 3-Phospho-D-glyceroyl phosphate; alpha-D-Glucose; D-Fructose 1,6-bisphosphate; Ethanol; 2-Phospho-D-glycerate; alpha-D-Glucose 6-phosphate; 2,3-Bisphospho-D-glycerate; beta-D-Glucose 6-phosphate; Salicin; 2-(alpha-Hydroxyethyl)thiamine diphosphate; Arbutin; Arbutin 6-phosphate; Salicin 6-phosphate; Enzyme N6-(lipoyl)lysine; Enzyme N6-(dihydrolipoyl)lysine; [Dihydrolipoyllysine-residue acetyltransferase] S-acetyldihydrolipoyllysine

This pathway is Glycolysis / Gluconeogenesis - Halobacterium hubeiense.
KEGG pathway hhb00010
Class: Metabolism > Carbohydrate metabolism

Glycolysis is the process of converting glucose into pyruvate and generating small amounts of ATP (energy) and NADH (reducing power). It is a central pathway that produces important precursor metabolites: six-carbon compounds of glucose-6P and fructose-6P and three-carbon compounds of glycerone-P, glyceraldehyde-3P, glycerate-3P, phosphoenolpyruvate, and pyruvate. Acetyl-CoA, another important precursor metabolite, is produced by oxidative decarboxylation of pyruvate. When the enzyme genes of this pathway are examined in completely sequenced genomes, the reaction steps of three-carbon compounds from glycerone-P to pyruvate form a conserved core module, which is found in almost all organisms and which sometimes contains operon structures in bacterial genomes. Gluconeogenesis is a synthesis pathway of glucose from noncarbohydrate precursors. It is essentially a reversal of glycolysis with minor variations of alternative paths.

Modules complete in this genome
Glycolysis, core module involving three-carbon compounds (M00002)
Gluconeogenesis, oxaloacetate => fructose-6P (M00003)
Pyruvate oxidation, pyruvate => acetyl-CoA (M00307)

Related pathways
Citrate cycle (TCA cycle); Pentose phosphate pathway; Starch and sucrose metabolism; Pyruvate metabolism; Propanoate metabolism; Carbon fixation by Calvin cycle
